A6KBQ1
Organism: Rattus norvegicus (translated from human by orthology)
Identifier: A6KBQ1

Regulation collected from pathway and interaction resources:
- Creb1 (Cyclic AMP-responsive element-binding protein 1) activates A6KBQ1 [SPIKE; PMID 20864035]
- Myc (Myc proto-oncogene protein) activates A6KBQ1 [SPIKE; PMID 17093053]
- Binding partners, no direction known: Cubn [HINT, IntAct, KEGG; PMID 30523278]